Organism: Setaria viridis
Source: PlantRegMap
Method: promoter motif matches that lie in conserved elements or pass the FunTFBS conservation filter

Targets with a functional binding site (FunTFBS) (9):
Sevir.1G239400, Sevir.9G229600, Sevir.1G237100, Sevir.1G210300, Sevir.1G239000, Sevir.6G021700, Sevir.1G167100, Sevir.1G237200, Sevir.5G380300

Targets with a motif in a conserved element (36):
Sevir.5G137000, Sevir.2G448900, Sevir.1G321200, Sevir.8G130100, Sevir.9G440800, Sevir.6G210500, Sevir.5G372400, Sevir.9G232100, Sevir.5G325100, Sevir.5G343900, Sevir.5G376200, Sevir.1G083700, Sevir.5G362100, Sevir.2G178900, Sevir.7G221400, Sevir.7G193300, Sevir.9G537600, Sevir.8G194500, Sevir.7G066300, Sevir.2G243700, Sevir.8G164700, Sevir.9G066100, Sevir.9G431400, Sevir.2G377500, Sevir.9G122000,
Sevir.7G289800, Sevir.4G154500, Sevir.6G170000, Sevir.2G393500, Sevir.5G392700, Sevir.5G184600, Sevir.9G289700, Sevir.5G344000, Sevir.8G207800, Sevir.5G117500, Sevir.9G366300

Regulon: Sevir.5G413400 targets
